Pathway: Carbapenem biosynthesis - Nocardioides renjunii
KEGG pathway nrn00332
Organism: Nocardioides renjunii (Prokaryotes > Bacteria > Actinomycetota > Nocardioides)
Genes are placed on KEGG's reference pathway by orthology. The organism may not use every step.
Only part of this genome's gene assignments is listed here.
Class: Metabolism > Biosynthesis of other secondary metabolites

Carbapenems are broad-spectrum beta-lactam antibiotics, which are often considered as the antibiotics of last resort. A naturally occurring carbapenem, thienamycin, was first discovered in Streptomyces cattleya. This diagram shows how a simple carbapenem, carbapenem-3-carboxylate, is synthesized from malonyl-CoA and pyrroline-5-carboxylate. For structurally complex carbapenems, such as thienamycin, olivanic acid, epi-thienamycin and carbapenems of the OA-6129 group, uncertainty remains about the mechanism and timing for the inversion of the C-5 carbapenam bridgehead, the desaturation of the C-2/C-3 bond and the attachment of the C-2 and C-6 side chains.

## Reactions
  L-Glutamate => L-Glutamyl 5-phosphate. ATP + L-Glutamate <=> ADP + L-Glutamyl 5-phosphate (R00239, EC 2.7.2.11). Catalysed by glutamate 5-kinase: proB (SHK17_14745).
